Phenylalanine metabolism in Kluyvera georgiana ATCC 51603
Subsystem of AGORA2 Kluyvera georgiana ATCC 51603, a genome-scale metabolic model of Kluyvera georgiana ATCC 51603, version 2.01. It holds 25 reactions and 30 genes.
Reactions are grouped by the subsystem they have in other AGORA2 strains.

1. 3-hydroxycinnamate hydroxylase (3HCINNMH), EC 1.14.13.-
   3-hydroxycinnamic acid + H+ + NADH + O2 → 2,3-dihydroxicinnamic acid + H2O + NAD+  (cytoplasm)
   Genes: M989_RS10950
   MetaNetX MNXR156

2. 3-(3-hydroxy-phenyl)propionate hydroxylase (3HPPPNH), EC 1.14.13.-
   3-(3-hydroxy-phenyl)propionate + H+ + NADH + O2 → 3-(2,3-Dihydroxyphenyl)propanoate + H2O + NAD+  (cytoplasm)
   Genes: M989_RS10950
   MetaNetX MNXR162

3. Cinnamate dioxygenase (CINNDO), EC 1.14.12.19, 1.14.12.-
   trans-Cinnamate + H+ + NADH + O2 → cis-3-(3-carboxyethenyl)-3,5-cyclohexadiene-1,2-diol + NAD+  (cytoplasm)
   Genes: M989_RS06460 or M989_RS06455
   MetaNetX MNXR1169

4. 2,3-dihydroxycinnamate dehydrogenase (DHCIND), EC 1.3.1.87
   cis-3-(3-carboxyethenyl)-3,5-cyclohexadiene-1,2-diol + NAD+ → 2,3-dihydroxicinnamic acid + H+ + NADH  (cytoplasm)
   Genes: M989_RS06445
   MetaNetX MNXR1546

5. 3-deoxy-D-arabino-heptulosonate 7-phosphate synthetase (DDPA), EC 4.1.2.15
   D-Erythrose 4-phosphate + H2O + Phosphoenolpyruvate → 2-Dehydro-3-deoxy-D-arabino-heptonate 7-phosphate + phosphate  (cytoplasm)
   Genes: unknown gene and (M989_RS10895 or M989_RS20540 or M989_RS06160) and unknown gene
   MetaNetX MNXR1486

6. 3-dehydroquinate synthase (DHQS), EC 4.2.3.4
   2-Dehydro-3-deoxy-D-arabino-heptonate 7-phosphate → 3-Dehydroquinate + phosphate  (cytoplasm)
   Genes: M989_RS02355
   MetaNetX MNXR1594

7. 3-dehydroquinate dehydratase, irreversible (DHQTi), EC 4.2.1.10
   3-Dehydroquinate → 3-Dehydroshikimate + H2O  (cytoplasm)
   Genes: M989_RS02830
   MetaNetX MNXR55233

8. shikimate dehydrogenase (SHK3Dr), EC 1.1.1.25
   3-Dehydroshikimate + H+ + NADPH ⇌ NADP+ + Shikimate  (cytoplasm)
   Genes: M989_RS02755 or M989_RS12780 or M989_RS19125 or M989_RS14845
   MetaNetX MNXR55917

9. shikimate kinase (SHKK), EC 2.7.1.71
   ATP + Shikimate → ADP + H+ + Shikimate 5-phosphate  (cytoplasm)
   Genes: M989_RS02350 or M989_RS18880
   MetaNetX MNXR4842

10. 3-phosphoshikimate 1-carboxyvinyltransferase (PSCVT), EC 2.5.1.19
   Phosphoenolpyruvate + Shikimate 5-phosphate ⇌ 5-O-(1-Carboxyvinyl)-3-phosphoshikimate + phosphate  (cytoplasm)
   Genes: M989_RS21620
   MetaNetX MNXR4464

11. chorismate synthase (CHORS), EC 4.2.3.5
   5-O-(1-Carboxyvinyl)-3-phosphoshikimate → chorismate + phosphate  (cytoplasm)
   Genes: M989_RS07250
   MetaNetX MNXR1160

12. 2-hydroxy-6-ketonona-2,4-dienedioic acid hydrolase (HKNDDH), EC 3.7.1.-
   H2O + 2-Hydroxy-6-oxonona-2,4-diene-1,9-dioate → H+ + 2-Oxopent-4-enoate + Succinate  (cytoplasm)
   Genes: M989_RS10960
   MetaNetX MNXR71753

13. 2-oxopent-4-enoate hydratase (OP4ENH), EC 4.2.1.80
   H2O + 2-Oxopent-4-enoate → 4-Hydroxy-2-oxopentanoate  (cytoplasm)
   Genes: M989_RS10965
   MetaNetX MNXR69594

14. 4-hydroxy-2-oxopentanoate aldolase (HOPNTAL), EC 4.1.3.39
   4-Hydroxy-2-oxopentanoate → Acetaldehyde + Pyruvate  (cytoplasm)
   Genes: M989_RS10975
   MetaNetX MNXR2997

15. 2-hydroxy-6-ketononotrienedioate hydrolase (HKNTDH), EC 3.7.1.14
   H2O + 2-hydroxy-6-ketononatrienedioate → Fumarate + H+ + 2-Oxopent-4-enoate  (cytoplasm)
   Genes: M989_RS10960
   MetaNetX MNXR79300

16. L-arogenate:2-oxoglutarate aminotransferase (LARGNAT), EC 2.6.1.57
   L-Arogenate + Oxaloacetate ⇌ L-aspartate + Prephenate  (cytoplasm)
   Genes: M989_RS15030
   MetaNetX MNXR8691

17. prephenate dehydratase (PPNDH), EC 4.2.1.51
   H+ + Prephenate → CO2 + H2O + keto-phenylpyruvate  (cytoplasm)
   Genes: M989_RS06175
   MetaNetX MNXR4404

18. Phenylalanine Transaminase (PHETA1), EC 2.6.1.1, 2.6.1.42, 2.6.1.5, 2.6.1.57, 2.6.1.58, 2.6.1.9
   2-Oxoglutarate + L-phenylalanine ⇌ L-glutamate + keto-phenylpyruvate  (cytoplasm)
   Genes: M989_RS15030 or (M989_RS08710 and unknown gene)
   Rhea 25155; KEGG R00694; MetaNetX MNXR102631

19. Phenylpyruvate:Oxygen Oxidoreductase (Hydroxylating, Decarboxylating) (PPOR), EC 1.13.11.27
   O2 + keto-phenylpyruvate → 2-Hydroxyphenylacetate + CO2  (cytoplasm)
   Genes: M989_RS12785 or M989_RS12790
   Rhea 31110; KEGG R01372; MetaNetX MNXR103126

20. Melilotate 3-monooxygenase (MELTOX), EC 1.14.13.4
   H+ + Melilotate + NADH + O2 → 3-(2,3-Dihydroxyphenyl)propanoate + H2O + NAD+  (cytoplasm)
   Genes: M989_RS10950
   MetaNetX MNXR7422

21. Phenylpropanoate Dioxygenase (PPPNDO), EC 1.14.12.19
   H+ + NADH + O2 + Phenylpropanoate → cis-3-(3-carboxyethyl)-3,5-cyclohexadiene-1,2-diol + NAD+  (cytoplasm)
   Genes: M989_RS06460 or M989_RS06455 or (M989_RS06440 and M989_RS06450)
   MetaNetX MNXR4410

22. 2,3-dihydroxyphenylpropionate dehydrogenase (DHPPD), EC 1.3.1.87
   cis-3-(3-carboxyethyl)-3,5-cyclohexadiene-1,2-diol + NAD+ → 3-(2,3-Dihydroxyphenyl)propanoate + H+ + NADH  (cytoplasm)
   Genes: M989_RS06445
   MetaNetX MNXR1582

23. Quinate:pyrroloquinoline-quinone 5-oxidoreductase (QUIDH), EC 1.1.99.25
   Pyrroloquinoline-quinone + Quinate → 3-Dehydroquinate + Reduced pyrroloquinoline-quinone  (cytoplasm)
   Genes: M989_RS11090
   MetaNetX MNXR84091

24. Phenylacetaldehyde:NAD+ Oxidoreductase Phenylalanine Metabolism Styrene Degradation (r0545), EC 1.2.1.5
   H2O + NAD+ + phenylacetaldehyde → 2 H+ + NADH + phenylacetate  (cytoplasm)
   Genes: M989_RS12025
   MetaNetX MNXR652

25. Phenylacetate Coenzyme A Ligase (PACCOAL), EC 6.2.1.30
   ATP + CoA + phenylacetate → AMP + phenylacetyl-CoA(4-) + Diphosphate  (cytoplasm)
   Genes: M989_RS12020
   Rhea 20959; KEGG R02539; MetaNetX MNXR102315

Genes: M989_RS10950, M989_RS07250, M989_RS06460, M989_RS06455, M989_RS10895, M989_RS20540, M989_RS06160, M989_RS06445, M989_RS02355, M989_RS02830, M989_RS10960, M989_RS10975, M989_RS15030, M989_RS10965, M989_RS12020, M989_RS08710, M989_RS06175, M989_RS12785, M989_RS12790, M989_RS06440, M989_RS06450, M989_RS21620, M989_RS11090, M989_RS02755, M989_RS12780, M989_RS19125, M989_RS14845, M989_RS02350, M989_RS18880, M989_RS12025